A KEGG organism pathway
Organism: Sutcliffiella cohnii (Prokaryotes > Bacteria > Bacilli > Sutcliffiella)
The steps and any description are KEGG's general ones. This genome's genes are matched to them by orthology.
Only part of this genome's gene assignments is listed here.

[Genes]
* ffs (BC6307_23110): signal recognition particle 4.5S RNA [K01983]
* BC6307_19705: preprotein translocase subunit SecA [K03070; EC 7.4.2.8]
* BC6307_23620: preprotein translocase subunit SecE [K03073]
* BC6307_19270: preprotein translocase subunit SecG [K03075]
* BC6307_23795: preprotein translocase subunit SecY [K03076]
* BC6307_12725: signal recognition particle protein [K03106; EC 3.6.5.4]
* BC6307_12735: signal recognition particle-docking protein FtsY [K03110]
* BC6307_24365: Sec-independent protein translocase TatA [K03116]
* BC6307_24370: twin arginine-targeting protein translocase TatC [K03118]
* BC6307_16145: preprotein translocase subunit YajC [K03210]
* BC6307_04215: OxaA precursor [K03217]
* BC6307_22970: OxaA precursor [K03217]
* BC6307_16120: protein translocase subunit SecDF [K12257]

This pathway is Protein export - Sutcliffiella cohnii.
KEGG pathway bcoh03060
Class: Genetic Information Processing > Folding, sorting and degradation
